One subsystem of EMBL GEMs Bacillus ligniniphilus L1, a genome-scale metabolic model of Bacillus ligniniphilus L1: 3 reactions and 5 genes.
The model file names no subsystems; reactions are grouped by the subsystem or pathway that their identifiers have in BiGG, VMH, KEGG or MetaCyc, so a group may be only a fragment of its pathway.

1. FMN reductase  NADPH dependent
   FMN + H+ + Nicotinamide adenine dinucleotide phosphate - reduced -> Nicotinamide adenine dinucleotide phosphate + Flavin mononucleotide reduced  (cytosol)
   Genes: WP_017728746.1

2. Menaquinol oxidase  71 protons
   2 H+ [cytosol] + 0.5 O2 [cytosol] + Menaquinol 7 [cytosol] -> H2O [cytosol] + 2 H+ [extracellular space] + Menaquinone 7 [cytosol]
   Genes: WP_017729024.1 and WP_017729025.1

3. NADH dehydrogenase  Menaquinone 7  no proton
   H+ + Nicotinamide adenine dinucleotide - reduced + Menaquinone 7 -> Nicotinamide adenine dinucleotide + Menaquinol 7  (cytosol)
   Genes: WP_017726396.1 or WP_017726405.1

Subsystem: Membrane bioenergetics